# Redox homeostasis > ascorbate-based redox regulation > ascorbate metabolism > ascorbate transporter

Organism: Asparagus officinalis
Source: MapMan bin assignment (PLAZA 5.0)

Genes assigned to this bin (2):
- evm.TU.AsparagusV1_02.31.V1.1
- evm.TU.AsparagusV1_07.2097.V1.1

Identifier: 10.5.6.3
Parent bin: Redox homeostasis > ascorbate-based redox regulation > ascorbate metabolism
